AGORA2 Leuconostoc pseudomesenteroides ERR2221296: Lysine metabolism
Organism: Leuconostoc pseudomesenteroides ERR2221296
3 reactions and 2 genes.
Reactions are grouped by the subsystem they have in other AGORA2 strains.

reaction | equation | compartment | EC | gene rule | PMID
DAPDA: N-acetyl-L,L-diaminopimelate deacetylase | H2O + N6-Acetyl-LL-2,6-diaminoheptanedioate <=> LL-2,6-Diaminoheptanedioate + Acetate | cytoplasm | 3.5.1.47 | ERR2221296.contigs.RAST.CDS.2159 | -
DAPDC: diaminopimelate decarboxylase | meso-2,6-Diaminoheptanedioate + H+ => CO2 + L-lysine | cytoplasm | 4.1.1.20 | ERR2221296.contigs.RAST.CDS.2157 | -
L2A6ODs: L-2-Amino-6-oxopimelate conversion to 2,3,4,5-Tetrahydrodipicolinate (spontaneous) | L-2-Amino-6-oxopimelate => H2O + H+ + 2,3,4,5-Tetrahydrodipicolinate | cytoplasm | - | - | -

Genes: ERR2221296.contigs.RAST.CDS.2159, ERR2221296.contigs.RAST.CDS.2157